Organism: Venustampulla echinocandica. Proteins placed by automatic annotation (unreviewed entries).

Sub-pathway: 5-aminolevulinate from glycine
Step 1 of 1: 5-aminolevulinate synthase (EC 2.3.1.37). Genes: BP5553_07368 (A0A370TJA7)
  succinyl-CoA + glycine + H(+) = 5-aminolevulinate + CO2 + CoA [RHEA:12921]

Sub-pathway: coproporphyrinogen-III from 5-aminolevulinate
Step 1 of 4: porphobilinogen synthase (EC 4.2.1.24). Genes: BP5553_05328 (A0A370TQT4)
  2 5-aminolevulinate = porphobilinogen + 2 H2O + H(+) [RHEA:24064]
Step 2 of 4: hydroxymethylbilane synthase (EC 2.5.1.61). Genes: BP5553_03957 (A0A370TVR3)
  4 porphobilinogen + H2O = hydroxymethylbilane + 4 NH4(+) [RHEA:13185]
Step 4 of 4: uroporphyrinogen decarboxylase (EC 4.1.1.37). Genes: BP5553_07767 (A0A370THG4)
  uroporphyrinogen III + 4 H(+) = coproporphyrinogen III + 4 CO2 [RHEA:19865]
  uroporphyrinogen I + 4 H(+) = coproporphyrinogen I + 4 CO2 [RHEA:31239]

Sub-pathway: protoporphyrin-IX from protoporphyrinogen-IX
Step 1 of 1: protoporphyrinogen oxidase (EC 1.3.3.4). Genes: BP5553_07793 (A0A370THI8)
  protoporphyrinogen IX + 3 O2 = protoporphyrin IX + 3 H2O2 [RHEA:25576]

Not placed at a step:
Other members. Genes: BP5553_08198 (A0A370TG11), BP5553_02763 (A0A370TSD9)

Pathway: protoporphyrin-IX biosynthesis (porphyrin-containing compound metabolism) in Venustampulla echinocandica.
